A KEGG organism pathway
Organism: Desulfoglaeba alkanexedens (Prokaryotes > Bacteria > Thermodesulfobacteriota > Desulfoglaeba)
Projected from a reference pathway through KEGG orthologs, so not all of it need apply to this organism.

Reactions:
  di-trans,poly-cis-Undecaprenyl diphosphate => di-trans,poly-cis-Undecaprenyl phosphate. di-trans,poly-cis-Undecaprenyl diphosphate + H2O <=> di-trans,poly-cis-Undecaprenyl phosphate + Orthophosphate (R05627, EC 3.6.1.27). Catalysed by undecaprenyl-diphosphatase: FDQ92_07095.
  UDP-N-acetyl-D-glucosamine + di-trans,poly-cis-Undecaprenyl phosphate => N-Acetyl-alpha-D-glucosaminyl-diphospho-ditrans,octacis-undecaprenol. UDP-N-acetyl-D-glucosamine + di-trans,poly-cis-Undecaprenyl phosphate <=> N-Acetyl-alpha-D-glucosaminyl-diphospho-ditrans,octacis-undecaprenol + UMP (R12859, EC 2.7.8.33). Catalysed by UDP-GlcNAc:undecaprenyl-phosphate/decaprenyl-phosphate GlcNAc-1-phosphate transferase: FDQ92_03745.

The pathway described above: Teichoic acid biosynthesis - Desulfoglaeba alkanexedens
KEGG pathway dax00552
Class: Metabolism > Glycan biosynthesis and metabolism

Teichoic acids (TAs) are a class of cell surface glycopolymers found in the cell wall of Gram-positive bacteria. They are anionic polymers consisting of glycerol phosphate (GroP) or ribitol phosphate (RboP) repeat units linked by phosphodiester bonds. There are two types of teichoic acids: wall teichoic acid (WTA), which is attached to peptidoglycan by a disaccharide linkage unit, and lipoteichoic acid (LTA), which is attached to the plasma membrane by the Glc-DAG anchor. The repat units of both WTA and LTA may further be modified by glycosyl residues and/or D-alanine esters, generating structural variations.
